Organism: Gossypium hirsutum
Source: MapMan bin assignment (PLAZA 5.0)

Genes assigned to this bin (2):
- Gohir.A11G157200
- Gohir.D11G164200

MapMan bin: Cell cycle organisation > mitosis and meiosis > metaphase to anaphase transition > Anaphase-Promoting Complex/Cyclosome (APC/C)-dependent ubiquitination > APC/C E3 ubiquitin protein ligase complex > platform subcomplex > component APC5
Identifier: 13.3.3.1.1.1.3
Parent bin: Cell cycle organisation > mitosis and meiosis > metaphase to anaphase transition > Anaphase-Promoting Complex/Cyclosome (APC/C)-dependent ubiquitination > APC/C E3 ubiquitin protein ligase complex > platform subcomplex
